RNA biosynthesis > RNA polymerase II-dependent transcription > transcription co-activation > SAGA complex > SPT recruitment module > assembly platform component TRA1
Fragaria vesca, MapMan bin assignment (PLAZA 5.0)

Identifier: 15.3.4.3.3.1
Parent bin: RNA biosynthesis > RNA polymerase II-dependent transcription > transcription co-activation > SAGA complex > SPT recruitment module

Genes assigned to this bin (1):
- FvH4_1g11860
